Organism: Homo sapiens
Evidence: text mining, prediction, high-throughput screens or automatic expansion of pathway diagrams; not curated as such by hand

Text-mined or predicted regulation:
- CDK1 (Cyclin-dependent kinase 1) acts on [this gene product] [NetworKIN; PMID 17570479]
- EGF (Pro-epidermal growth factor) acts on [this gene product] [BEL-Large-Corpus; PMID 17081983]
- GSK3B (Glycogen synthase kinase-3 beta) acts on [this gene product] [NetworKIN; PMID 17570479]
- MAPK8 (Mitogen-activated protein kinase 8) acts on [this gene product] [NetworKIN; PMID 17570479]
- ESR1 (Estrogen receptor) induces transcription of [this gene product] [ExTRI, PAZAR, DoRothEA confidence D; PMID 19720835, 24632205]
- NCOA1 (Nuclear receptor coactivator 1) induces transcription of [this gene product] [ExTRI; PMID 15988012]
- NCOA2 (Nuclear receptor coactivator 2) induces transcription of [this gene product] [ExTRI; PMID 15988012]
- NCOA3 (Nuclear receptor coactivator 3) induces transcription of [this gene product] [ExTRI; PMID 15988012]
- ZNF699 (Zinc finger protein 699) induces transcription of [this gene product] [ExTRI; PMID 24632205]
- Transcription factors without a cited paper, each regulates transcription of [this gene product]: ATF1, CREB1, ETS2, ETV4, SP1, TFAP2A [RegNetwork, TRED, DoRothEA confidence D]; CTCF, E2F1, EGR1 [PAZAR, DoRothEA confidence D]; ESR2, SNAI2, ZNF740 [ReMap, DoRothEA confidence D]; ETS1 [HOCOMOCO, PAZAR, DoRothEA confidence C]; TFAP2C [JASPAR, PAZAR, DoRothEA confidence C]
- Phosphorylation at Ser436 by EGF [BEL-Large-Corpus; PMID 17081983]
- Phosphorylation at Ser856 by CDK1 [KEA; PMID 17570479]; GSK3B [KEA; PMID 17570479]; MAPK8 [KEA; PMID 17570479]

Target: FLII
Identifier: Q13045
Protein name: Protein flightless-1 homolog